A KEGG organism pathway
Organism: Clavelina lepadiformis (light-bulb sea squirt) (Eukaryotes > Animals > other Chordates > Tunicates)
The steps and any description are KEGG's general ones. This genome's genes are matched to them by orthology.
Only part of this genome's gene assignments is listed here.

[Reactions]
  Phenylpyruvate <=> L-Phenylalanine. L-Phenylalanine + 2-Oxoglutarate <=> Phenylpyruvate + L-Glutamate (R00694, EC 2.6.1.1, 2.6.1.5). Catalysed by tyrosine aminotransferase: 143465433; aspartate aminotransferase, mitochondrial: 143462543; bifunctional aspartate aminotransferase and glutamate/aspartate-prephenate aminotransferase: 143465403.
  L-Phenylalanine => Phenethylamine. L-Phenylalanine <=> Phenethylamine + CO2 (R00699, EC 4.1.1.28). Catalysed by aromatic-L-amino-acid/L-tryptophan decarboxylase: 143445175, 143470783.
  L-Phenylalanine => L-Tyrosine. Tetrahydrobiopterin + L-Phenylalanine + Oxygen <=> Dihydrobiopterin + L-Tyrosine + H2O (R01795, EC 1.14.16.1). Catalysed by phenylalanine-4-hydroxylase: 143444239.

This pathway is Phenylalanine metabolism - Clavelina lepadiformis (light-bulb sea squirt).
KEGG pathway clep00360
Class: Metabolism > Amino acid metabolism
